MapMan bin: Enzyme classification > EC_2 transferases > EC_2.4 glycosyltransferase
Species: Oryza brachyantha
Database: MapMan bin assignment (PLAZA 5.0)
Identifier: 50.2.4
Parent bin: Enzyme classification > EC_2 transferases

Genes assigned to this bin (171):
LOC102702964, OB01G32510, OB01G38960, OB04G14590, OB07G14890, OB02G36010, OB04G26200, LOC102704994, OB04G15930, OB02G32470, OB09G13870, OB03G28550, OB03G10660, OB01G32500, OB06G19560, LOC102700494, OB02G12110, OB02G29210, OB02G25030, LOC102717891, OB05G30430, LOC102704290, LOC102702642, OB06G19950, OB10G13100,
OB04G28290, LOC102718778, LOC102710027, OB07G16270, LOC102720923, OB12G16370, LOC102719310, LOC102701553, OB02G19070, OB01G38880, LOC102716736, OB07G16220, LOC102708720, LOC102720864, LOC102718523, LOC102704566, OB01G43220, OB04G14250, LOC102710606, OB05G16710, OB07G28140, OB05G29330, OB04G34570, OB03G41700, LOC102713114,
OB09G23240, LOC102705094, OB02G29230, OB05G29300, LOC102700279, LOC102700472, OB06G19970, OB02G17400, OB06G18210, LOC102700918, OB04G25170, LOC102722028, LOC102709908, OB01G36070, OB10G14650, OB03G41720, OB03G19150, OB06G16480, OB06G24050, OB07G20670, OB04G15980, OB08G25900, OB06G27440, LOC102702738, LOC102699876,
LOC102712452, LOC102699613, OB06G15300, OB07G16240, OB04G15960, OB08G16770, OB09G16090, OB09G23210, OB11G22310, LOC102719557, OB10G21650, OB02G19060, OB07G24590, OB05G31040, OB09G16030, LOC102714090, OB03G40900, LOC102713620, OB03G27470, LOC102712325, LOC102712800, OB04G13260, OB09G23230, OB03G38050, LOC102715896,
OB07G19830, OB05G28770, LOC102701273, LOC102721292, OB04G26300, OB07G21350, OB03G37510, OB05G31060, LOC102712654, OB06G27580, LOC102718734, LOC102713348, LOC102700772, OB02G44660, OB03G46420, LOC102711503, OB06G27540, OB03G38090, OB07G31360, OB01G38890, OB03G20120, LOC102712438, OB05G31010, OB04G31290, LOC102704375,
OB08G14280, LOC102714736, OB02G17370, OB07G24820, LOC102703388, OB02G27000, OB12G12720, LOC102703270, OB04G13300, OB11G19540, OB01G15040, LOC102701194, OB07G16210, OB06G27550, LOC102706388, LOC102699974, OB02G27450, OB02G19080, OB06G28410, OB05G15410, OB07G24580, OB06G17260, LOC121053203, LOC102711433, LOC102700189,
OB07G14900, OB06G33620, LOC102720458, OB12G12710, OB09G15650, OB07G12370, LOC102714861, LOC102717342, OB08G29040, OB02G29220, LOC102704204, OB07G22700, OB02G17170, OB03G28810, OB07G20700, LOC102704012, LOC102703075, OB04G13210, OB04G14680, OB07G21380, LOC102714655
